# RNA biosynthesis > RNA polymerase II-dependent transcription > transcription co-activation > TAF module shared with SAGA/TFIId complexes > component TAF5

Organism: Olea europaea
Source: MapMan bin assignment (PLAZA 5.0)

Genes assigned to this bin (2):
- Oeu013659.1
- Oeu061252.3

Identifier: 15.3.4.1.1
Parent bin: RNA biosynthesis > RNA polymerase II-dependent transcription > transcription co-activation > TAF module shared with SAGA/TFIId complexes
